Thiamine diphosphate biosynthesis in Acidovorax delafieldii 2AN

Class: Cofactor biosynthesis. Proteins placed by automatic annotation (unreviewed entries).

Member: D-amino-acid oxidase (EC 1.4.3.3). Genes: AcdelDRAFT_3295 (C5T8R5)
  a D-alpha-amino acid + O2 + H2O = a 2-oxocarboxylate + H2O2 + NH4(+) [RHEA:21816]
Member: phosphomethylpyrimidine synthase (EC 4.1.99.17). Genes: thiC (AcdelDRAFT_2631, C5T6V1)
  5-amino-1-(5-phospho-beta-D-ribosyl)imidazole + S-adenosyl-L-methionine = 4-amino-2-methyl-5-(phosphooxymethyl)pyrimidine + CO + 5'-deoxyadenosine + formate + L-methionine + 3 H(+) [RHEA:24840]
Member: thiazole synthase (EC 2.8.1.10). Genes: thiG (AcdelDRAFT_3293, C5T8R3)
  [ThiS sulfur-carrier protein]-C-terminal-Gly-aminoethanethioate + 2-iminoacetate + 1-deoxy-D-xylulose 5-phosphate = [ThiS sulfur-carrier protein]-C-terminal Gly-Gly + 2-[(2R,5Z)-2-carboxy-4-methylthiazol-5(2H)-ylidene]ethyl phosphate + 2 H2O + H(+) [RHEA:26297]
Other members. Genes: AcdelDRAFT_2015 (C5T535), AcdelDRAFT_3296 (C5T8R6)
